A KEGG organism pathway
Organism: Spinacia oleracea (spinach) (Eukaryotes > Plants > Eudicots > Goosefoot family)
Derived from the reference map by orthology, which does not show that the pathway is active here.

Reaction sequence 1 (genes listed for only part of it):
(1) Glycine + NAD+ => ADP-5-ethyl-4-methylthiazole-2-carboxylate. NAD+ + Glycine + [Protein]-L-cysteine <=> ADP-5-ethyl-4-methylthiazole-2-carboxylate + Nicotinamide + [Protein]-dehydroalanine + 3 H2O (R10685, EC 2.4.2.60). Catalysed by cysteine-dependent adenosine diphosphate thiazole synthase: 110795721.
(2) ADP-5-ethyl-4-methylthiazole-2-carboxylate => 2-(2-Carboxy-4-methylthiazol-5-yl)ethyl phosphate. Reaction R10711. No gene is listed for this step.
(3) New starting compound: Aminoimidazole ribotide => 4-Amino-2-methyl-5-(phosphooxymethyl)pyrimidine. Aminoimidazole ribotide + S-Adenosyl-L-methionine <=> 4-Amino-2-methyl-5-(phosphooxymethyl)pyrimidine + 5'-Deoxyadenosine + L-Methionine + Formate + CO (R03472, EC 4.1.99.17). Catalysed by phosphomethylpyrimidine synthase: 110793158.
(4) 4-Amino-2-methyl-5-(phosphooxymethyl)pyrimidine => 4-Amino-5-hydroxymethyl-2-methylpyrimidine diphosphate. ATP + 4-Amino-2-methyl-5-(phosphooxymethyl)pyrimidine <=> ADP + 4-Amino-5-hydroxymethyl-2-methylpyrimidine diphosphate (R04509, EC 2.7.4.7). Catalysed by hydroxymethylpyrimidine kinase / phosphomethylpyrimidine kinase / thiamine-phosphate diphosphorylase: 110798103.
(5) 4-Amino-5-hydroxymethyl-2-methylpyrimidine diphosphate + 2-(2-Carboxy-4-methylthiazol-5-yl)ethyl phosphate => Thiamin monophosphate. 4-Amino-5-hydroxymethyl-2-methylpyrimidine diphosphate + 2-(2-Carboxy-4-methylthiazol-5-yl)ethyl phosphate <=> Thiamin monophosphate + Diphosphate + CO2 (R10712, EC 2.5.1.3). Catalysed by hydroxymethylpyrimidine kinase / phosphomethylpyrimidine kinase / thiamine-phosphate diphosphorylase: 110798103.
(6) Thiamin monophosphate => Thiamine. Thiamin monophosphate + H2O <=> Thiamine + Orthophosphate (R02135, EC 3.1.3.100). Catalysed by ribosome biogenesis GTPase / thiamine phosphate phosphatase: 110794301; thiamine phosphate phosphatase / amino-HMP aminohydrolase: 110791173.
(7) Thiamine => Thiamin diphosphate. ATP + Thiamine <=> AMP + Thiamin diphosphate (R00619, EC 2.7.6.2). Catalysed by thiamine pyrophosphokinase: 110788608.

Reaction sequence 2:
(1) 5-(2-Hydroxyethyl)-4-methylthiazole => 4-Methyl-5-(2-phosphooxyethyl)thiazole. ATP + 5-(2-Hydroxyethyl)-4-methylthiazole <=> ADP + 4-Methyl-5-(2-phosphooxyethyl)thiazole (R04448, EC 2.7.1.50). Catalysed by hydroxyethylthiazole kinase: 110798250.
(2) New starting compound: 4-Amino-5-hydroxymethyl-2-methylpyrimidine => 4-Amino-2-methyl-5-(phosphooxymethyl)pyrimidine. ATP + 4-Amino-5-hydroxymethyl-2-methylpyrimidine <=> ADP + 4-Amino-2-methyl-5-(phosphooxymethyl)pyrimidine (R03471, EC 2.7.1.49). Catalysed by hydroxymethylpyrimidine kinase / phosphomethylpyrimidine kinase / thiamine-phosphate diphosphorylase: 110798103.
(3) 4-Amino-2-methyl-5-(phosphooxymethyl)pyrimidine => 4-Amino-5-hydroxymethyl-2-methylpyrimidine diphosphate. Reaction R04509 (110798103), as in step 4 of reaction sequence 1.
(4) 4-Amino-5-hydroxymethyl-2-methylpyrimidine diphosphate + 4-Methyl-5-(2-phosphooxyethyl)thiazole => Thiamin monophosphate. 4-Amino-5-hydroxymethyl-2-methylpyrimidine diphosphate + 4-Methyl-5-(2-phosphooxyethyl)thiazole <=> Diphosphate + Thiamin monophosphate (R03223, EC 2.5.1.3). Catalysed by hydroxymethylpyrimidine kinase / phosphomethylpyrimidine kinase / thiamine-phosphate diphosphorylase: 110798103.

Further reactions:
  Thiamin diphosphate => Thiamin monophosphate. Thiamin diphosphate + H2O <=> Thiamin monophosphate + Orthophosphate (R00615, EC 3.6.1.15, 3.6.1.-). Catalysed by nucleoside-triphosphatase: 110789891; ribosome biogenesis GTPase / thiamine phosphate phosphatase: 110794301.
  Thiamin diphosphate => Thiamin triphosphate. Thiamin diphosphate + ADP <=> Thiamin triphosphate + AMP (R11319, EC 2.7.4.3). Catalysed by adenylate kinase: 110786006, 110787307, 110787310, 110790117, 110790577, 110792993, 110799886, 110801950.
  N-Formyl-4-amino-5-aminomethyl-2-methylpyrimidine => 4-Amino-5-aminomethyl-2-methylpyrimidine. N-Formyl-4-amino-5-aminomethyl-2-methylpyrimidine + H2O <=> 4-Amino-5-aminomethyl-2-methylpyrimidine + Formate (R11313, EC 3.5.1.-). Catalysed by formylaminopyrimidine deformylase / aminopyrimidine aminohydrolase: 110793080.
  4-Amino-5-aminomethyl-2-methylpyrimidine => 4-Amino-5-hydroxymethyl-2-methylpyrimidine. 4-Amino-5-aminomethyl-2-methylpyrimidine + H2O <=> 4-Amino-5-hydroxymethyl-2-methylpyrimidine + Ammonia (R09993, EC 3.5.99.-). Catalysed by formylaminopyrimidine deformylase / aminopyrimidine aminohydrolase: 110793080; thiamine phosphate phosphatase / amino-HMP aminohydrolase: 110791173.
  D-Glyceraldehyde 3-phosphate + Pyruvate => 1-Deoxy-D-xylulose 5-phosphate. Pyruvate + D-Glyceraldehyde 3-phosphate <=> 1-Deoxy-D-xylulose 5-phosphate + CO2 (R05636, EC 2.2.1.7). Catalysed by 1-deoxy-D-xylulose-5-phosphate synthase: 110796908, 110798177, 110805858.
  [Enzyme]-cysteine + L-Cysteine => [Enzyme]-S-sulfanylcysteine. [Enzyme]-cysteine + L-Cysteine <=> [Enzyme]-S-sulfanylcysteine + L-Alanine (R07460, EC 2.8.1.7). Catalysed by cysteine desulfurase: 110791618.

Compounds on the reference map, across all species:
NAD+; Pyridoxal phosphate; Pyruvate; Glycine; Thiamin diphosphate; L-Tyrosine; L-Cysteine; D-Glyceraldehyde 3-phosphate; Thiamine; Thiamin monophosphate; 4-Amino-5-hydroxymethyl-2-methylpyrimidine; Thiamine acetic acid; Thiamin triphosphate; Aminoimidazole ribotide; 5-(2-Hydroxyethyl)-4-methylthiazole; 4-Methyl-5-(2-phosphooxyethyl)thiazole; 4-Amino-2-methyl-5-(phosphooxymethyl)pyrimidine; 4-Amino-5-hydroxymethyl-2-methylpyrimidine diphosphate; Thiamine aldehyde; 1-Deoxy-D-xylulose 5-phosphate; Iminoglycine; Sulfur-carrier protein; [Enzyme]-cysteine; [Enzyme]-S-sulfanylcysteine; Adenylyl-[sulfur-carrier protein]; Thiocarboxy-[sulfur-carrier protein]; N-Formyl-4-amino-5-aminomethyl-2-methylpyrimidine; 2-[(2R,5Z)-2-Carboxy-4-methylthiazol-5(2H)-ylidene]ethyl phosphate; 2-(2-Carboxy-4-methylthiazol-5-yl)ethyl phosphate; 4-Amino-5-aminomethyl-2-methylpyrimidine; ADP-5-ethyl-4-methylthiazole-2-carboxylate

Name of this pathway: Thiamine metabolism - Spinacia oleracea (spinach)
KEGG pathway soe00730
Class: Metabolism > Metabolism of cofactors and vitamins

Modules complete in this genome:
  Thiamine biosynthesis, plants, AIR (+ NAD+) => TMP/thiamine/TPP (M00897)
  Thiamine salvage pathway, HMP/HET => TMP (M00899)

Related pathways:
  Glycolysis / Gluconeogenesis; Purine metabolism; Glycine, serine and threonine metabolism; Cysteine and methionine metabolism; Phenylalanine, tyrosine and tryptophan biosynthesis; Vitamin B6 metabolism
